188915.3 (emmamglass/ProbioticsAndWomensHealth): Starch and sucrose metabolism
Organism: Mycobacterium engbaekii
13 reactions and 20 genes.
The model file names no subsystems; reactions are grouped by the subsystem or pathway that their identifiers have in BiGG, VMH, KEGG or MetaCyc, so a group may be only a fragment of its pathway.
The model names genes by KEGG entries, such as lxy:O159_27230. These are probably homologs, not this organism's own genes.

- D-Glucoside + H2O <=> D-Glucose + ROH in the cytosol. D-Glucoside glucohydrolase (EC 3.2.1.21), encoded by lxy:O159_27230 or lse:F1C12_20855 or mfol:DXT68_14260.
- CELB + H2O <=> 2 beta-D-Glucose in the cytosol. Cellobiose Glucohydrolase (EC 3.2.1.21), encoded by lxy:O159_27230 or lse:F1C12_20855 or mfol:DXT68_14260.
- beta-D-Glucose 1-phosphate <=> beta-D-Glucose 6-phosphate in the cytosol. beta-D-Glucose 1-phosphate 1,6-phosphomutase (EC 5.4.2.6), encoded by hyd:PK28_10660 or saci:Sinac_5757.
- ATP + Glucose-1-phosphate => ADPglucose + PPi in the cytosol. Adenosine Diphosphate Glucose Pyrophosphorylase (EC 2.7.7.27), encoded by mhib:MHIB_07030.
- Amylose + Glucose-1-phosphate <=> Starch + Phosphate in the cytosol. 1,4-alpha-D-Glucan:orthophosphate alpha-D-glucosyltransferase (EC 2.4.1.1), encoded by mlu:Mlut_11750 or mhib:MHIB_08210 or mhib:MHIB_31240.
- Maltose + H2O <=> 2 ALPHA-D-GLUCOSE in the cytosol. maltose glucohydrolase (EC 3.2.1.20), encoded by dco:SAMEA4475696_1400 or mhib:MHIB_08910.
- H2O + Sucrose <=> FRUCTOSE + ALPHA-D-GLUCOSE in the cytosol. R06088 (EC 3.2.1.20, 3.2.1.26, 3.2.1.48), encoded by dco:SAMEA4475696_1400 or mhib:MHIB_08910.
- beta-D-Glucose 1-phosphate + ALPHA-D-GLUCOSE => Phosphate + TRHL in the cytosol. Alpha,Alpha-Trehalose:Orthophosphate Beta-D-Glucosyltransferase (EC 2.4.1.64), encoded by mhib:MHIB_26320.
- Trehalose 6-phosphate + H2O <=> TRHL + Phosphate in the cytosol. R06228 (EC 3.1.3.12), encoded by mhib:MHIB_26200 or miz:BAB75_03510 or cmq:B840_10780 or sur:STAUR_1866.
- Maltose <=> TRHL in the cytosol. Maltose alpha-D-glucosylmutase (EC 5.4.99.16), encoded by mhib:MHIB_31250.
- UDP-glucose + 6-O-phosphonato-alpha-D-glucopyranose <=> UDP + Trehalose 6-phosphate in the cytosol. Udpglucose:D-Glucose-6-Phosphate 1-Alpha-D-Glucosyltransferase, Nucleus (EC 2.4.1.15), encoded by mhib:MHIB_30230.
- ATP + Maltose <=> 4-O-alpha-D-glucopyranosyl-1-O-phosphonato-alpha-D-glucopyranose + ADP + H+ in the cytosol. ATP:alpha-maltose 1-phosphotransferase (EC 2.7.1.175), encoded by mhib:MHIB_31260.
- UDPglucuronate <=> UDPgalacturonate in the cytosol. UDP glucuronic epimerase (EC 5.1.3.6), encoded by deo:CAY53_10930.